# Glutathione metabolism - Dictyostelium discoideum (cellular slime mold)
KEGG pathway ddi00480
Organism: Dictyostelium discoideum (cellular slime mold) (Eukaryotes > Protists > Amoebozoa > Dictyostelia)
The steps and any description are KEGG's general ones. This genome's genes are matched to them by orthology.
Class: Metabolism > Metabolism of other amino acids

Glutathione biosynthesis, glutamate => glutathione (module M00118, partly present)
Step 1: L-Glutamate => gamma-L-Glutamyl-L-cysteine. ATP + L-Glutamate + L-Cysteine <=> ADP + Orthophosphate + gamma-L-Glutamyl-L-cysteine (R00894, EC 6.3.2.2). Catalysed by glutamate---cysteine ligase catalytic subunit: gcsA (DDB_G0284651).
Step 2: gamma-L-Glutamyl-L-cysteine => Glutathione. ATP + gamma-L-Glutamyl-L-cysteine + Glycine <=> ADP + Orthophosphate + Glutathione (R00497, EC 6.3.2.3). Catalysed by glutathione synthase: gshB (DDB_G0291756).

Further reactions
5-Oxoproline => L-Glutamate. ATP + 5-Oxoproline + 2 H2O <=> ADP + Orthophosphate + L-Glutamate (R00251, EC 3.5.2.9). Catalysed by 5-oxoprolinase (ATP-hydrolysing): oplah (DDB_G0284953).
NADPH + Glutathione disulfide => NADP+ + Glutathione. 2 Glutathione + NADP+ <=> Glutathione disulfide + NADPH + H+ (R00115, EC 1.8.1.7). Catalysed by glutathione reductase (NADPH): gsr (DDB_G0272754).
Cys-Gly => Glycine + L-Cysteine. Cys-Gly + H2O <=> L-Cysteine + Glycine (R00899, EC 3.4.11.1). Catalysed by cytosol aminopeptidase: lap (DDB_G0279793).
RX + Glutathione => R-S-Glutathione. RX + Glutathione <=> Halide + R-S-Glutathione (R03522, EC 2.5.1.18). Catalysed by glutathione S-transferase: DDB_G0274263, DDB_G0276351, DDB_G0290291, DDB_G0283575, DDB_G0293840, DDB_G0268138, DDB_G0287793, DDB_G0293122; prostaglandin-H2 D-isomerase / glutathione transferase: DDB_G0272632, DDB_G0280317, DDB_G0274081.
R-S-Cysteinylglycine => S-Substituted L-cysteine + Glycine. R-S-Cysteinylglycine + H2O <=> S-Substituted L-cysteine + Glycine (R04951, EC 3.4.11.1). Catalysed by cytosol aminopeptidase: lap.
Glutathione <=> Cys-Gly + 5-Oxoproline (R11861, EC 4.3.2.7). Catalysed by glutathione-specific gamma-glutamylcyclotransferase: DDB_G0286727.
Tryparedoxin => Tryparedoxin disulfide. 2'-Deoxyribonucleoside diphosphate + Tryparedoxin disulfide + H2O <=> Ribonucleoside diphosphate + Tryparedoxin (R08363, EC 1.17.4.1). Catalysed by ribonucleoside-diphosphate reductase subunit M1: rnrA (DDB_G0284071); ribonucleoside-diphosphate reductase subunit M2: rnrB-1 (DDB_G0272616), rnrB-2 (DDB_G0274021), DDB_G0291764.
Trypanothione => Trypanothione disulfide. 2'-Deoxyribonucleoside diphosphate + Trypanothione disulfide + H2O <=> Ribonucleoside diphosphate + Trypanothione (R08364, EC 1.17.4.1). Catalysed by ribonucleoside-diphosphate reductase subunit M1: rnrA; ribonucleoside-diphosphate reductase subunit M2: rnrB-1, rnrB-2, DDB_G0291764.
NADP+ => NADPH. Isocitrate + NADP+ <=> 2-Oxoglutarate + CO2 + NADPH + H+ (R00267, EC 1.1.1.42). Catalysed by isocitrate dehydrogenase: idhC (DDB_G0272208), idhM (DDB_G0272210).
NADP+ => NADPH. 6-Phospho-D-gluconate + NADP+ <=> D-Ribulose 5-phosphate + CO2 + NADPH + H+ (R01528, EC 1.1.1.44). Catalysed by 6-phosphogluconate dehydrogenase: gnd (DDB_G0277885).
NADP+ => NADPH. beta-D-Glucose 6-phosphate + NADP+ <=> D-Glucono-1,5-lactone 6-phosphate + NADPH + H+ (R02736, EC 1.1.1.363, 1.1.1.49). Catalysed by glucose-6-phosphate 1-dehydrogenase: g6pd-2 (DDB_G0273639), g6pd-1 (DDB_G0273131).
L-Ornithine => Putrescine. L-Ornithine <=> Putrescine + CO2 (R00670, EC 4.1.1.17). Catalysed by ornithine decarboxylase: odc (DDB_G0281109).
Putrescine => Spermidine. S-Adenosylmethioninamine + Putrescine <=> 5'-Methylthioadenosine + Spermidine (R01920, EC 2.5.1.16). Catalysed by spermidine synthase: spsA (DDB_G0268630).
Cadaverine => Aminopropylcadaverine. S-Adenosylmethioninamine + Cadaverine <=> 5'-Methylthioadenosine + Aminopropylcadaverine (R08359, EC 2.5.1.16). Catalysed by spermidine synthase: spsA.
